Clusters of the STRING functional association network
Organism: Ophiocordyceps sp. camponotileonardi

Mixed, incl. Transcription factor TFIIIC complex, and rRNA (uridine-N3-)-methyltransferase activity: CP532_5330 (Uncharacterized protein); CP532_6552 (Uncharacterized protein); CP532_0400 (Uncharacterized protein); CP532_3183 (Uncharacterized protein); CP532_6281 (Uncharacterized protein); CP532_6866 (BTB domain-containing protein); CP532_0434 (EGF-like domain-containing protein); CP532_3731 (Uncharacterized protein); CP532_0280 (Uncharacterized protein); CP532_0124 (Uncharacterized protein); CP532_1500 (Uncharacterized protein); CP532_0270 (Uncharacterized protein); CP532_6416 (Uncharacterized protein); CP532_4488 (Uncharacterized protein); CP532_3507 (B-block_TFIIIC domain-containing protein); CP532_6978 (Uncharacterized protein); CP532_1173 (Uncharacterized protein); CP532_3248 (Uncharacterized protein); CP532_3950 (Uncharacterized protein); CP532_3955 (Uncharacterized protein); CP532_6126 (BTB domain-containing protein)
Mixed, incl. Transcription factor TFIIIC complex, and rRNA (uridine-N3-)-methyltransferase activity: CP532_5330 (Uncharacterized protein); CP532_6552 (Uncharacterized protein); CP532_0400 (Uncharacterized protein); CP532_3183 (Uncharacterized protein); CP532_6866 (BTB domain-containing protein); CP532_0280 (Uncharacterized protein); CP532_1500 (Uncharacterized protein); CP532_0270 (Uncharacterized protein); CP532_4488 (Uncharacterized protein); CP532_3507 (B-block_TFIIIC domain-containing protein); CP532_6978 (Uncharacterized protein); CP532_1173 (Uncharacterized protein); CP532_3248 (Uncharacterized protein); CP532_3950 (Uncharacterized protein); CP532_3955 (Uncharacterized protein); CP532_6126 (BTB domain-containing protein)
Mixed, incl. Transcription factor TFIIIC complex, and Developmental growth: CP532_5330 (Uncharacterized protein); CP532_6552 (Uncharacterized protein); CP532_0400 (Uncharacterized protein); CP532_3183 (Uncharacterized protein); CP532_1500 (Uncharacterized protein); CP532_0270 (Uncharacterized protein); CP532_3507 (B-block_TFIIIC domain-containing protein); CP532_6978 (Uncharacterized protein); CP532_3950 (Uncharacterized protein); CP532_3955 (Uncharacterized protein)
Transcription factor TFIIIC complex: CP532_5330 (Uncharacterized protein); CP532_0400 (Uncharacterized protein); CP532_1500 (Uncharacterized protein); CP532_3507 (B-block_TFIIIC domain-containing protein); CP532_3950 (Uncharacterized protein)
Mixed, incl. EGF-like domain, and Negative regulation of growth: CP532_6281 (Uncharacterized protein); CP532_0434 (EGF-like domain-containing protein); CP532_3731 (Uncharacterized protein); CP532_0124 (Uncharacterized protein); CP532_6416 (Uncharacterized protein)
Mixed, incl. RNA polymerase II cis-regulatory region sequence-specific DNA binding, and CENP-A containing chromatin: CP532_4985 (Uncharacterized protein); CP532_4505 (Uncharacterized protein); CP532_0252 (Uncharacterized protein); CP532_4828 (Uncharacterized protein); CP532_4862 (Uncharacterized protein); CP532_1566 (HMG box domain-containing protein); CP532_3600 (Plasma membrane fusion protein PRM1); CP532_3580 (Uncharacterized protein); CP532_4214 (Fork-head domain-containing protein); CP532_1941 (Uncharacterized protein); CP532_3216 (Uncharacterized protein); CP532_1582 (EF-hand domain-containing protein); CP532_0653 (HMG box domain-containing protein); CP532_1630 (Uncharacterized protein); CP532_2259 (Uncharacterized protein); CP532_0326 (ASXH domain-containing protein); CP532_5612 (Protein kinase domain-containing protein); CP532_6155 (CENP-T_C domain-containing protein)
Mixed, incl. Deactivation of the beta-catenin transactivating complex, and SprT-like: CP532_0252 (Uncharacterized protein); CP532_4828 (Uncharacterized protein); CP532_4862 (Uncharacterized protein); CP532_1566 (HMG box domain-containing protein); CP532_3600 (Plasma membrane fusion protein PRM1); CP532_1941 (Uncharacterized protein); CP532_1582 (EF-hand domain-containing protein); CP532_0653 (HMG box domain-containing protein); CP532_2259 (Uncharacterized protein); CP532_5612 (Protein kinase domain-containing protein); CP532_6155 (CENP-T_C domain-containing protein)
Deactivation of the beta-catenin transactivating complex, and Phosphoribulokinase/uridine kinase: CP532_1566 (HMG box domain-containing protein); CP532_1941 (Uncharacterized protein); CP532_1582 (EF-hand domain-containing protein); CP532_0653 (HMG box domain-containing protein); CP532_5612 (Protein kinase domain-containing protein)
Mixed, incl. SprT-like, and CENP-A containing chromatin: CP532_0252 (Uncharacterized protein); CP532_4828 (Uncharacterized protein); CP532_4862 (Uncharacterized protein); CP532_2259 (Uncharacterized protein); CP532_6155 (CENP-T_C domain-containing protein)
Fork head domain conserved site1, and Histone H3-K4 trimethylation: CP532_4985 (Uncharacterized protein); CP532_4214 (Fork-head domain-containing protein); CP532_3216 (Uncharacterized protein); CP532_1630 (Uncharacterized protein); CP532_0326 (ASXH domain-containing protein)
Mixed, incl. Velvet factor, and AGC-kinase, C-terminal: CP532_2114 (C2H2-type domain-containing protein); CP532_1457 (Uncharacterized protein); CP532_0983 (Velvet domain-containing protein); CP532_3767 (Velvet domain-containing protein); CP532_3746 (HTH APSES-type domain-containing protein); CP532_6561 (Uncharacterized protein); CP532_3167 (C2H2-type domain-containing protein); CP532_6706 (Non-specific serine/threonine protein kinase); CP532_2630 (Zn(2)-C6 fungal-type domain-containing protein); CP532_4868 (Uncharacterized protein); CP532_4908 (Uncharacterized protein); CP532_5444 (Uncharacterized protein)
Mixed, incl. AGC-kinase, C-terminal, and Regulation of response to oxidative stress: CP532_2114 (C2H2-type domain-containing protein); CP532_1457 (Uncharacterized protein); CP532_6561 (Uncharacterized protein); CP532_6706 (Non-specific serine/threonine protein kinase); CP532_2630 (Zn(2)-C6 fungal-type domain-containing protein); CP532_4868 (Uncharacterized protein); CP532_4908 (Uncharacterized protein)
Velvet factor, and KilA/APSES-type HTH, DNA-binding: CP532_0983 (Velvet domain-containing protein); CP532_3767 (Velvet domain-containing protein); CP532_3746 (HTH APSES-type domain-containing protein); CP532_3167 (C2H2-type domain-containing protein); CP532_5444 (Uncharacterized protein)
Mixed, incl. Response to purine-containing compound, and BTB/POZ domain: CP532_6093 (Uncharacterized protein); CP532_1003 (Uncharacterized protein); CP532_5718 (Uncharacterized protein); CP532_0320 (Uncharacterized protein); CP532_2203 (BTB domain-containing protein)
Mixed, incl. uDENN domain, and Patatin-like phospholipase: CP532_3180 (UDENN domain-containing protein); CP532_1975 (Uncharacterized protein); CP532_5235 (PNPLA domain-containing protein); CP532_4174 (Uncharacterized protein); CP532_3253 (Uncharacterized protein); CP532_2515 (BZIP domain-containing protein); CP532_1619 (Uncharacterized protein)
Mostly uncharacterized, incl. Cutinase/acetylxylan esterase, and L-xylulose reductase (NADP+) activity: CP532_2664 (C2H2-type domain-containing protein); CP532_4386 (Nbl1_Borealin_N domain-containing protein); CP532_0879 (Uncharacterized protein); CP532_1816 (Uncharacterized protein); CP532_4817 (Uncharacterized protein); CP532_3743 (Uncharacterized protein); CP532_2861 (Uncharacterized protein); CP532_4728 (Cutinase domain-containing protein); CP532_3878 (Uncharacterized protein); CP532_1477 (Uncharacterized protein); CP532_2604 (Uncharacterized protein); CP532_3287 (DUF1524 domain-containing protein); CP532_6399 (Uncharacterized protein); CP532_0718 (Uncharacterized protein); CP532_1766 (Uncharacterized protein)
Mixed, incl. Nuclear pore, and Lysine degradation: CP532_4817 (Uncharacterized protein); CP532_3743 (Uncharacterized protein); CP532_2861 (Uncharacterized protein); CP532_3878 (Uncharacterized protein); CP532_1477 (Uncharacterized protein); CP532_6399 (Uncharacterized protein)
14-3-3 domain, and MAP kinase kinase activity: CP532_0975 (14_3_3 domain-containing protein); CP532_5135 (Rhodanese domain-containing protein); CP532_6293 (Uncharacterized protein); CP532_1785 (Uncharacterized protein); CP532_3403 (14_3_3 domain-containing protein)
Mixed, incl. Cutinase/acetylxylan esterase, and Zinc finger C2H2 superfamily: CP532_2664 (C2H2-type domain-containing protein); CP532_4386 (Nbl1_Borealin_N domain-containing protein); CP532_4728 (Cutinase domain-containing protein); CP532_3287 (DUF1524 domain-containing protein); CP532_1766 (Uncharacterized protein)
Mixed, incl. CUE domain, and FMN-binding split barrel: CP532_6900 (Uncharacterized protein); CP532_6498 (Uncharacterized protein); CP532_1554 (Uncharacterized protein); CP532_6405 (CUE domain-containing protein); CP532_5623 (Uncharacterized protein); CP532_5575 (Uncharacterized protein)
Mixed, incl. Protein kinase CK2 complex, and Lysine-acetylated histone binding: CP532_1981 (USP domain-containing protein); CP532_0984 (Uncharacterized protein); CP532_5728 (Casein kinase II subunit beta); CP532_3703 (Uncharacterized protein); CP532_5947 (Casein kinase II subunit beta); CP532_4800 (Zn(2)-C6 fungal-type domain-containing protein); CP532_1433 (Uncharacterized protein); CP532_6492 (Uncharacterized protein); CP532_3445 (Uncharacterized protein); CP532_4708 (Protein kinase domain-containing protein); CP532_1859 (TFIIS central domain-containing protein); CP532_2212 (Uncharacterized protein); CP532_4129 (Uncharacterized protein)
Protein kinase CK2 complex: CP532_5728 (Casein kinase II subunit beta); CP532_3703 (Uncharacterized protein); CP532_5947 (Casein kinase II subunit beta); CP532_4800 (Zn(2)-C6 fungal-type domain-containing protein); CP532_4708 (Protein kinase domain-containing protein)
Mixed, incl. ATPase complex, and SWIB domain: CP532_3379 (Uncharacterized protein); CP532_6436 (SANT domain-containing protein); CP532_6437 (SWIRM domain-containing protein); CP532_6505 (Uncharacterized protein); CP532_5359 (Altered inheritance of mitochondria protein 24, mitochondrial); CP532_6915 (Uncharacterized protein); CP532_0920 (Uncharacterized protein); CP532_4845 (Uncharacterized protein); CP532_0426 (Uncharacterized protein); CP532_3862 (Uncharacterized protein); CP532_0757 (Uncharacterized protein); CP532_4730 (MARVEL domain-containing protein); CP532_0981 (Uncharacterized protein); CP532_3279 (ARID domain-containing protein); CP532_5693 (SWIB domain-containing protein); CP532_0245 (Uncharacterized protein); CP532_2170 (Uncharacterized protein); CP532_2499 (MARVEL domain-containing protein); CP532_1873 (Uncharacterized protein); CP532_5283 (Uncharacterized protein); CP532_5025 (Uncharacterized protein); CP532_6566 (SWIB domain-containing protein); CP532_3836 (Uncharacterized protein); CP532_6216 (Uncharacterized protein); CP532_1733 (Cir_N domain-containing protein); CP532_3416 (Uncharacterized protein); CP532_0552 (Uncharacterized protein)
SWI/SNF complex, and RSC-type complex: CP532_6436 (SANT domain-containing protein); CP532_6437 (SWIRM domain-containing protein); CP532_6915 (Uncharacterized protein); CP532_0920 (Uncharacterized protein); CP532_4845 (Uncharacterized protein); CP532_0426 (Uncharacterized protein); CP532_3862 (Uncharacterized protein); CP532_0757 (Uncharacterized protein); CP532_4730 (MARVEL domain-containing protein); CP532_0981 (Uncharacterized protein); CP532_3279 (ARID domain-containing protein); CP532_5693 (SWIB domain-containing protein); CP532_0245 (Uncharacterized protein); CP532_2170 (Uncharacterized protein); CP532_1873 (Uncharacterized protein); CP532_5283 (Uncharacterized protein); CP532_5025 (Uncharacterized protein); CP532_6566 (SWIB domain-containing protein); CP532_3836 (Uncharacterized protein); CP532_6216 (Uncharacterized protein); CP532_0552 (Uncharacterized protein)
SWI/SNF complex, and RSC-type complex: CP532_6436 (SANT domain-containing protein); CP532_6437 (SWIRM domain-containing protein); CP532_0920 (Uncharacterized protein); CP532_4845 (Uncharacterized protein); CP532_0426 (Uncharacterized protein); CP532_3862 (Uncharacterized protein); CP532_0757 (Uncharacterized protein); CP532_4730 (MARVEL domain-containing protein); CP532_3279 (ARID domain-containing protein); CP532_5693 (SWIB domain-containing protein); CP532_0245 (Uncharacterized protein); CP532_5283 (Uncharacterized protein); CP532_5025 (Uncharacterized protein); CP532_6566 (SWIB domain-containing protein); CP532_3836 (Uncharacterized protein); CP532_0552 (Uncharacterized protein)
RSC-type complex, and HSA domain: CP532_0426 (Uncharacterized protein); CP532_3862 (Uncharacterized protein); CP532_0245 (Uncharacterized protein); CP532_5283 (Uncharacterized protein); CP532_5025 (Uncharacterized protein); CP532_3836 (Uncharacterized protein)
SWI/SNF complex, and SNF5/SMARCB1/INI1: CP532_6436 (SANT domain-containing protein); CP532_6437 (SWIRM domain-containing protein); CP532_4845 (Uncharacterized protein); CP532_6566 (SWIB domain-containing protein); CP532_0552 (Uncharacterized protein)
RNA Polymerase II Promoter Escape, and Sulfotransferase, S. mansonii-type: CP532_5742 (CID domain-containing protein); CP532_1452 (RNA polymerase II transcription factor B subunit 2); CP532_4941 (Uncharacterized protein); CP532_2778 (Uncharacterized protein); CP532_1551 (Uncharacterized protein); CP532_5203 (BTP domain-containing protein); CP532_2418 (Uncharacterized protein); CP532_3894 (CYCLIN domain-containing protein); CP532_4578 (Uncharacterized protein); CP532_0810 (RING-type domain-containing protein); CP532_4342 (Uncharacterized protein); CP532_3665 (General transcription and DNA repair factor IIH); CP532_5749 (Uncharacterized protein); CP532_0830 (DUF3591 domain-containing protein); CP532_6527 (TAFII55_N domain-containing protein); CP532_1044 (Uncharacterized protein); CP532_0793 (Uncharacterized protein); CP532_2321 (Uncharacterized protein); CP532_2379 (Uncharacterized protein); CP532_1256 (Uncharacterized protein); CP532_6414 (TFIIB-type domain-containing protein); CP532_3442 (Uncharacterized protein); CP532_0196 (TAF domain-containing protein); CP532_1046 (Uncharacterized protein); CP532_4316 (Helicase ATP-binding domain-containing protein); CP532_0711 (HTH TFE/IIEalpha-type domain-containing protein); CP532_1920 (Protein kinase domain-containing protein); CP532_6479 (Uncharacterized protein); CP532_6353 (Uncharacterized protein); CP532_0685 (Nitroreductase domain-containing protein); CP532_2242 (TFIID_20kDa domain-containing protein); CP532_6250 (Helicase ATP-binding domain-containing protein); CP532_4135 (Uncharacterized protein); CP532_3967 (TAFII28 domain-containing protein)
RNA Polymerase II Promoter Escape: CP532_5742 (CID domain-containing protein); CP532_1452 (RNA polymerase II transcription factor B subunit 2); CP532_2778 (Uncharacterized protein); CP532_1551 (Uncharacterized protein); CP532_5203 (BTP domain-containing protein); CP532_2418 (Uncharacterized protein); CP532_3894 (CYCLIN domain-containing protein); CP532_4578 (Uncharacterized protein); CP532_0810 (RING-type domain-containing protein); CP532_4342 (Uncharacterized protein); CP532_3665 (General transcription and DNA repair factor IIH); CP532_5749 (Uncharacterized protein); CP532_0830 (DUF3591 domain-containing protein); CP532_6527 (TAFII55_N domain-containing protein); CP532_1044 (Uncharacterized protein); CP532_2321 (Uncharacterized protein); CP532_1256 (Uncharacterized protein); CP532_6414 (TFIIB-type domain-containing protein); CP532_3442 (Uncharacterized protein); CP532_0196 (TAF domain-containing protein); CP532_1046 (Uncharacterized protein); CP532_4316 (Helicase ATP-binding domain-containing protein); CP532_0711 (HTH TFE/IIEalpha-type domain-containing protein); CP532_1920 (Protein kinase domain-containing protein); CP532_6353 (Uncharacterized protein); CP532_2242 (TFIID_20kDa domain-containing protein); CP532_6250 (Helicase ATP-binding domain-containing protein); CP532_4135 (Uncharacterized protein); CP532_3967 (TAFII28 domain-containing protein)
Transcription factor TFIIH holo complex, and RNA polymerase II general transcription initiation factor activity: CP532_1452 (RNA polymerase II transcription factor B subunit 2); CP532_1551 (Uncharacterized protein); CP532_2418 (Uncharacterized protein); CP532_3894 (CYCLIN domain-containing protein); CP532_4578 (Uncharacterized protein); CP532_0810 (RING-type domain-containing protein); CP532_4342 (Uncharacterized protein); CP532_3665 (General transcription and DNA repair factor IIH); CP532_5749 (Uncharacterized protein); CP532_1044 (Uncharacterized protein); CP532_1256 (Uncharacterized protein); CP532_6414 (TFIIB-type domain-containing protein); CP532_3442 (Uncharacterized protein); CP532_4316 (Helicase ATP-binding domain-containing protein); CP532_0711 (HTH TFE/IIEalpha-type domain-containing protein); CP532_1920 (Protein kinase domain-containing protein); CP532_4135 (Uncharacterized protein)
Transcription factor TFIIH holo complex, and Transcription factor TFIIE complex: CP532_1452 (RNA polymerase II transcription factor B subunit 2); CP532_2418 (Uncharacterized protein); CP532_3894 (CYCLIN domain-containing protein); CP532_0810 (RING-type domain-containing protein); CP532_4342 (Uncharacterized protein); CP532_3665 (General transcription and DNA repair factor IIH); CP532_5749 (Uncharacterized protein); CP532_1256 (Uncharacterized protein); CP532_3442 (Uncharacterized protein); CP532_4316 (Helicase ATP-binding domain-containing protein); CP532_0711 (HTH TFE/IIEalpha-type domain-containing protein); CP532_1920 (Protein kinase domain-containing protein)
Transcription factor TFIIH core complex: CP532_1452 (RNA polymerase II transcription factor B subunit 2); CP532_4342 (Uncharacterized protein); CP532_3665 (General transcription and DNA repair factor IIH); CP532_1256 (Uncharacterized protein); CP532_3442 (Uncharacterized protein); CP532_4316 (Helicase ATP-binding domain-containing protein)
Transcription factor TFIIK complex, and Transcription factor TFIIE complex: CP532_2418 (Uncharacterized protein); CP532_3894 (CYCLIN domain-containing protein); CP532_0810 (RING-type domain-containing protein); CP532_0711 (HTH TFE/IIEalpha-type domain-containing protein); CP532_1920 (Protein kinase domain-containing protein)
PPM-type phosphatase-like domain, and HeLo domain superfamily: CP532_4822 (PPM-type phosphatase domain-containing protein); CP532_4351 (Protein kinase domain-containing protein); CP532_3358 (Protein kinase domain-containing protein); CP532_2898 (Protein phosphatase); CP532_1247 (PPM-type phosphatase domain-containing protein); CP532_1020 (Protein kinase domain-containing protein); CP532_5586 (Uncharacterized protein); CP532_0540 (FHA domain-containing protein)
Transcription factor TFIIF complex, and Transcription factor TFIIA complex: CP532_1551 (Uncharacterized protein); CP532_4578 (Uncharacterized protein); CP532_1044 (Uncharacterized protein); CP532_6414 (TFIIB-type domain-containing protein); CP532_4135 (Uncharacterized protein)
Transcription factor TFIID complex: CP532_5742 (CID domain-containing protein); CP532_2778 (Uncharacterized protein); CP532_0830 (DUF3591 domain-containing protein); CP532_6527 (TAFII55_N domain-containing protein); CP532_2321 (Uncharacterized protein); CP532_0196 (TAF domain-containing protein); CP532_2242 (TFIID_20kDa domain-containing protein); CP532_3967 (TAFII28 domain-containing protein)
RNA Polymerase II Transcription Elongation, and Nucleosome core: CP532_6885 (Uncharacterized protein); CP532_6875 (DNA-directed RNA polymerases I, II, and III subunit RPABC3); CP532_4777 (Transcription elongation factor SPT5); CP532_3069 (TFIIS N-terminal domain-containing protein); CP532_3726 (Uncharacterized protein); CP532_0789 (Histone H3); CP532_0962 (Histone H4); CP532_0422 (Transcription elongation factor 1 homolog); CP532_2311 (Uncharacterized protein); CP532_3119 (Transcription elongation factor SPT4); CP532_4848 (RPOL4c domain-containing protein); CP532_3186 (Plus3 domain-containing protein); CP532_2685 (RNA_pol_L_2 domain-containing protein); CP532_4489 (Uncharacterized protein); CP532_5913 (Tyrosinase_Cu-bd domain-containing protein); CP532_5247 (DNA-directed RNA polymerase subunit beta); CP532_5145 (Histone domain-containing protein); CP532_1967 (Histone H2A); CP532_1342 (FACT complex subunit POB3); CP532_0302 (Uncharacterized protein); CP532_1952 (CDC73_C domain-containing protein); CP532_4256 (Transcription elongation factor Spt6); CP532_2269 (Uncharacterized protein); CP532_4115 (RTR1-type domain-containing protein); CP532_4287 (Uncharacterized protein); CP532_6246 (RNA polymerase II subunit A C-terminal domain phosphatase); CP532_6686 (RPOLD domain-containing protein); CP532_0617 (TFIIS-type domain-containing protein)
RNA Polymerase II Transcription Elongation, and Nucleosome core: CP532_6875 (DNA-directed RNA polymerases I, II, and III subunit RPABC3); CP532_4777 (Transcription elongation factor SPT5); CP532_3069 (TFIIS N-terminal domain-containing protein); CP532_3726 (Uncharacterized protein); CP532_0789 (Histone H3); CP532_0962 (Histone H4); CP532_2311 (Uncharacterized protein); CP532_3119 (Transcription elongation factor SPT4); CP532_4848 (RPOL4c domain-containing protein); CP532_3186 (Plus3 domain-containing protein); CP532_2685 (RNA_pol_L_2 domain-containing protein); CP532_4489 (Uncharacterized protein); CP532_5247 (DNA-directed RNA polymerase subunit beta); CP532_5145 (Histone domain-containing protein); CP532_1967 (Histone H2A); CP532_1342 (FACT complex subunit POB3); CP532_1952 (CDC73_C domain-containing protein); CP532_4256 (Transcription elongation factor Spt6); CP532_2269 (Uncharacterized protein); CP532_4287 (Uncharacterized protein); CP532_6246 (RNA polymerase II subunit A C-terminal domain phosphatase); CP532_6686 (RPOLD domain-containing protein); CP532_0617 (TFIIS-type domain-containing protein)
RNA polymerase II, core complex, and Cdc73/Paf1 complex: CP532_6875 (DNA-directed RNA polymerases I, II, and III subunit RPABC3); CP532_4777 (Transcription elongation factor SPT5); CP532_3726 (Uncharacterized protein); CP532_2311 (Uncharacterized protein); CP532_3119 (Transcription elongation factor SPT4); CP532_4848 (RPOL4c domain-containing protein); CP532_3186 (Plus3 domain-containing protein); CP532_2685 (RNA_pol_L_2 domain-containing protein); CP532_4489 (Uncharacterized protein); CP532_5247 (DNA-directed RNA polymerase subunit beta); CP532_1342 (FACT complex subunit POB3); CP532_1952 (CDC73_C domain-containing protein); CP532_4287 (Uncharacterized protein); CP532_6686 (RPOLD domain-containing protein); CP532_0617 (TFIIS-type domain-containing protein)
RNA polymerase II, core complex: CP532_6875 (DNA-directed RNA polymerases I, II, and III subunit RPABC3); CP532_2311 (Uncharacterized protein); CP532_4848 (RPOL4c domain-containing protein); CP532_2685 (RNA_pol_L_2 domain-containing protein); CP532_5247 (DNA-directed RNA polymerase subunit beta); CP532_6686 (RPOLD domain-containing protein); CP532_0617 (TFIIS-type domain-containing protein)
